Amino acid metabolism > degradation > gamma-aminobutyrate (GABA) > gamma-hydroxybutyrate formation > bifunctional gamma-hydroxybutyrate dehydrogenase and glyoxylate reductase
Arabidopsis thaliana, MapMan bin assignment (Mercator4 X4, Ensembl Plants 39)

Identifier: 4.2.2.3.1
Parent bin: Amino acid metabolism > degradation > gamma-aminobutyrate (GABA) > gamma-hydroxybutyrate formation

Genes assigned to this bin (2):
- GLYR1 (glyoxylate reductase 1)
- GLYR2 (glyoxylate reductase 2)
